L-homocysteine biosynthesis in Metallibacterium scheffleri

Class: Amino-acid biosynthesis. Proteins placed by automatic annotation (unreviewed entries).

Sub-pathway: L-homocysteine from S-adenosyl-L-homocysteine
Step 1 of 1: adenosylhomocysteinase (EC 3.13.2.1). Genes: ahcY (B1806_02060, A0A4S3KS12)
  S-adenosyl-L-homocysteine + H2O = L-homocysteine + adenosine [RHEA:21708]
